One subsystem of Path2Models BMID000000142116, a genome-scale metabolic model of Thermoanaerobacterium saccharolyticum (strain DSM 8691 / JW/SL-YS485): 1 reaction and 3 genes.
The model assigns no subsystems; reactions are grouped by the KEGG pathway of their KEGG reaction, so a group may be only a fragment of its pathway. Arrows are two-way because the pipeline did not curate directions.

1. ATP:D-glucose 6-phosphotransferase, EC 2.7.1.1, 2.7.1.2
   H(+) + beta-D-glucose 6-phosphate(2-) + ADP <=> ATP + D-glucopyranose  (intracellular)
   Genes: Tsac_0634 or Tsac_1255 or Tsac_2297

Genes: Tsac_0634, Tsac_1255, Tsac_2297

Subsystem: Butirosin and neomycin biosynthesis